Carbohydrate-active enzymes of one genome, by CAZy family (locus or protein name [GenBank protein]).
Glycoside Hydrolases (GH) in 1 proteins; GlycosylTransferases (GT) in 1 proteins; Polysaccharide Lyases (PL) in 1 proteins; Auxiliary Activitys (AA) in 1 proteins; Carbohydrate-Binding Modules (CBM) in 3 proteins

GH18
  chitinase (ChiA) [BBD51398.1]
GT1
  ecdysteroid UDP-glucosyltransferase (EgT) [BBD51505.1]
PL23
  occlusion-derived virus envelope protein E66 (Odv-e66) [BBD51474.1]
AA10
  gp50 spindlin [BBD51457.1]
CBM14
  chitin-binding protein 2 (Chtb2) [BBD51413.1]
  chitin-binding protein 1 (Chtb1) [BBD51378.1]
  viral capsid associated protein (Vp91) [BBD51439.1]

Together, these records describe Samia ricini nucleopolyhedrovirus Son La.